IMP biosynthesis via salvage pathway in Camelus ferus

Class: Purine metabolism. Proteins placed by automatic annotation (unreviewed entries).

Sub-pathway: IMP from AMP
Step 1 of 1: AMP deaminase (EC 3.5.4.6). Genes: AMPD2 (A0A8B6YB40), AMPD3 (A0A8B6YM17), AMPD1 (A0A8B6YN29)
  AMP + H2O + H(+) = IMP + NH4(+) [RHEA:14777]

Sub-pathway: IMP from hypoxanthine
Step 1 of 1: hypoxanthine phosphoribosyltransferase (EC 2.4.2.8). Genes: HPRT1 (A0A8B8SLW6)
  GMP + diphosphate = guanine + 5-phospho-alpha-D-ribose 1-diphosphate [RHEA:25424]
  IMP + diphosphate = hypoxanthine + 5-phospho-alpha-D-ribose 1-diphosphate [RHEA:17973]
